Solute transport > carrier-mediated transport > BART superfamily > BASS family > small solute transporter (BASS)
Setaria viridis, MapMan bin assignment (PLAZA 5.0)

Identifier: 24.2.5.1.2
Parent bin: Solute transport > carrier-mediated transport > BART superfamily > BASS family

Genes assigned to this bin (1):
- LOC117852740 (probable sodium/metabolite cotransporter BASS4, chloroplastic)
